A KEGG organism pathway
Organism: Corynebacterium appendicis (Prokaryotes > Bacteria > Actinomycetota > Corynebacterium)
The steps and any description are KEGG's general ones. This genome's genes are matched to them by orthology.

Reaction sequence 1
1) beta-D-Glucose 6-phosphate => D-Glucono-1,5-lactone 6-phosphate. beta-D-Glucose 6-phosphate + NADP+ <=> D-Glucono-1,5-lactone 6-phosphate + NADPH + H+ (R02736, EC 1.1.1.363, 1.1.1.49). Catalysed by glucose-6-phosphate 1-dehydrogenase: zwf (CAPP_06275). Alternatively: beta-D-Glucose 6-phosphate + NAD+ <=> D-Glucono-1,5-lactone 6-phosphate + NADH + H+ (R10907, EC 1.1.1.363). Catalysed by glucose-6-phosphate 1-dehydrogenase: zwf.
2) D-Glucono-1,5-lactone 6-phosphate => 6-Phospho-D-gluconate. D-Glucono-1,5-lactone 6-phosphate + H2O <=> 6-Phospho-D-gluconate (R02035, EC 3.1.1.31). Catalysed by 6-phosphogluconolactonase: pgl (CAPP_06285).
3) 6-Phospho-D-gluconate => D-Ribulose 5-phosphate. 6-Phospho-D-gluconate + NADP+ <=> D-Ribulose 5-phosphate + CO2 + NADPH + H+ (R01528, EC 1.1.1.44). Catalysed by 6-phosphogluconate dehydrogenase: gndA (CAPP_05870). Alternatively: 6-Phospho-D-gluconate + NAD+ <=> D-Ribulose 5-phosphate + CO2 + NADH + H+ (R10221, EC 1.1.1.343). Catalysed by 6-phosphogluconate dehydrogenase: gndA.
4) D-Ribulose 5-phosphate <=> D-Xylulose 5-phosphate (R01529, EC 5.1.3.1). Catalysed by ribulose-phosphate 3-epimerase: rpe (CAPP_06370).
5) From the product of step 3: D-Ribulose 5-phosphate <=> D-Ribose 5-phosphate. D-Ribose 5-phosphate <=> D-Ribulose 5-phosphate (R01056, EC 5.3.1.6). Catalysed by ribose 5-phosphate isomerase B: rpiB (CAPP_09050).
6) D-Ribose 5-phosphate + D-Xylulose 5-phosphate <=> Sedoheptulose 7-phosphate + D-Glyceraldehyde 3-phosphate. Sedoheptulose 7-phosphate + D-Glyceraldehyde 3-phosphate <=> D-Ribose 5-phosphate + D-Xylulose 5-phosphate (R01641, EC 2.2.1.1). Catalysed by transketolase: tkt (CAPP_06265).
7) Sedoheptulose 7-phosphate + D-Glyceraldehyde 3-phosphate <=> D-Erythrose 4-phosphate + D-Fructose 6-phosphate (R08575, EC 2.2.1.2). Catalysed by transaldolase: tal (CAPP_06270).
8) D-Erythrose 4-phosphate + D-Xylulose 5-phosphate <=> D-Fructose 6-phosphate + D-Glyceraldehyde 3-phosphate. D-Fructose 6-phosphate + D-Glyceraldehyde 3-phosphate <=> D-Erythrose 4-phosphate + D-Xylulose 5-phosphate (R01067, EC 2.2.1.1). Catalysed by transketolase: tkt.
9) D-Fructose 6-phosphate <=> alpha-D-Glucose 6-phosphate. alpha-D-Glucose 6-phosphate <=> D-Fructose 6-phosphate (R13199, EC 5.3.1.9). Catalysed by glucose-6-phosphate isomerase: pgi (CAPP_03390).
10) alpha-D-Glucose 6-phosphate <=> beta-D-Glucose 6-phosphate (R02739, EC 5.3.1.9). Catalysed by glucose-6-phosphate isomerase: pgi.

Reaction sequence 2 (genes listed for only part of it)
1) D-Ribulose 5-phosphate + Formaldehyde <=> D-arabino-Hex-3-ulose 6-phosphate. Reaction R05338. No gene is listed for this step.
2) D-arabino-Hex-3-ulose 6-phosphate <=> D-Fructose 6-phosphate. Reaction R05339. No gene is listed for this step.
3) D-Fructose 6-phosphate => D-Fructose 1,6-bisphosphate. ATP + D-Fructose 6-phosphate <=> ADP + D-Fructose 1,6-bisphosphate (R00756, EC 2.7.1.11). Catalysed by ATP-dependent phosphofructokinase / diphosphate-dependent phosphofructokinase: pfkA (CAPP_05090).
4) D-Fructose 1,6-bisphosphate <=> D-Glyceraldehyde 3-phosphate. D-Fructose 1,6-bisphosphate <=> Glycerone phosphate + D-Glyceraldehyde 3-phosphate (R01068, EC 4.1.2.13). Catalysed by fructose-bisphosphate aldolase, class I: fda (CAPP_04070); fructose-bisphosphate aldolase, class II: fba (CAPP_10165).

Further reactions
D-Ribose 5-phosphate <=> 5-Phospho-alpha-D-ribose 1-diphosphate. ATP + D-Ribose 5-phosphate <=> AMP + 5-Phospho-alpha-D-ribose 1-diphosphate (R01049, EC 2.7.6.1). Catalysed by ribose-phosphate pyrophosphokinase: prs (CAPP_03815).
D-Xylulose 5-phosphate => D-Glyceraldehyde 3-phosphate. D-Xylulose 5-phosphate + Orthophosphate <=> Acetyl phosphate + D-Glyceraldehyde 3-phosphate + H2O (R01621, EC 4.1.2.9). Catalysed by xylulose-5-phosphate/fructose-6-phosphate phosphoketolase: xpkA (CAPP_04080).
D-Fructose 6-phosphate <=> D-Fructose 1,6-bisphosphate. Diphosphate + D-Fructose 6-phosphate <=> Orthophosphate + D-Fructose 1,6-bisphosphate (R00764, EC 2.7.1.90). Catalysed by ATP-dependent phosphofructokinase / diphosphate-dependent phosphofructokinase: pfkA.
D-Fructose 1,6-bisphosphate => D-Fructose 6-phosphate. D-Fructose 1,6-bisphosphate + H2O <=> D-Fructose 6-phosphate + Orthophosphate (R00762, EC 3.1.3.11). Catalysed by fructose-1,6-bisphosphatase II: glpX (CAPP_03970).
alpha-D-Glucose 6-phosphate <=> beta-D-Fructose 6-phosphate (R02740, EC 5.3.1.9). Catalysed by glucose-6-phosphate isomerase: pgi.
D-Ribose <=> D-Ribose 5-phosphate. ATP + D-Ribose <=> ADP + D-Ribose 5-phosphate (R01051, EC 2.7.1.15). Catalysed by ribokinase: rbsK (CAPP_08640).
alpha-D-Ribose 1-phosphate <=> D-Ribose 5-phosphate (R01057, EC 5.4.2.2). Catalysed by phosphoglucomutase: pgm (CAPP_09375).
Deoxyribose <=> 2-Deoxy-D-ribose 5-phosphate. 2-Deoxy-D-ribose 5-phosphate + ADP <=> Deoxyribose + ATP (R02750, EC 2.7.1.15). Catalysed by ribokinase: rbsK.

This pathway is Pentose phosphate pathway - Corynebacterium appendicis.
KEGG pathway capp00030
Class: Metabolism > Carbohydrate metabolism

Modules complete in this genome
Pentose phosphate pathway (Pentose phosphate cycle) (M00004)
PRPP biosynthesis, ribose-5P => PRPP (M00005)
Pentose phosphate pathway, oxidative phase, glucose-6P => ribulose-5P (M00006)
Pentose phosphate pathway, non-oxidative phase, fructose-6P => ribose-5P (M00007)
